A KEGG organism pathway
Organism: Thermococcus indicus (Prokaryotes > Archaea > Methanobacteriota > Thermococcus)
The steps and any description are KEGG's general ones. This genome's genes are matched to them by orthology.

Reaction sequence 1
Step 1: 5-Phospho-alpha-D-ribose 1-diphosphate + L-Glutamine => 5-Phosphoribosylamine. 5-Phosphoribosylamine + Diphosphate + L-Glutamate <=> L-Glutamine + 5-Phospho-alpha-D-ribose 1-diphosphate + H2O (R01072, EC 2.4.2.14). Catalysed by amidophosphoribosyltransferase: FH039_02085.
Step 2: 5-Phosphoribosylamine => 5'-Phosphoribosylglycinamide. ATP + 5-Phosphoribosylamine + Glycine <=> ADP + Orthophosphate + 5'-Phosphoribosylglycinamide (R04144, EC 6.3.4.13). Catalysed by phosphoribosylamine---glycine ligase: purD (FH039_02145).
Step 3: 5'-Phosphoribosylglycinamide => 5'-Phosphoribosyl-N-formylglycinamide. Formate + ATP + 5'-Phosphoribosylglycinamide <=> ADP + Orthophosphate + 5'-Phosphoribosyl-N-formylglycinamide (R06974, EC 6.3.1.21). Catalysed by phosphoribosylglycinamide formyltransferase 2: purT (FH039_02120).
Step 4: 5'-Phosphoribosyl-N-formylglycinamide => 2-(Formamido)-N1-(5'-phosphoribosyl)acetamidine. ATP + 5'-Phosphoribosyl-N-formylglycinamide + L-Glutamine + H2O <=> ADP + Orthophosphate + 2-(Formamido)-N1-(5'-phosphoribosyl)acetamidine + L-Glutamate (R04463, EC 6.3.5.3). Catalysed by phosphoribosylformylglycinamidine synthase subunit PurS: purS (FH039_02165); phosphoribosylformylglycinamidine synthase subunit PurQ / glutaminase: purQ (FH039_02170); phosphoribosylformylglycinamidine synthase subunit PurL: purL (FH039_02225).
Step 5: 2-(Formamido)-N1-(5'-phosphoribosyl)acetamidine => Aminoimidazole ribotide. ATP + 2-(Formamido)-N1-(5'-phosphoribosyl)acetamidine <=> ADP + Orthophosphate + Aminoimidazole ribotide (R04208, EC 6.3.3.1). Catalysed by phosphoribosylformylglycinamidine cyclo-ligase: FH039_02115.
Step 6: Aminoimidazole ribotide => 5-Carboxyamino-1-(5-phospho-D-ribosyl)imidazole. ATP + Aminoimidazole ribotide + HCO3- <=> ADP + Orthophosphate + 5-Carboxyamino-1-(5-phospho-D-ribosyl)imidazole (R07404, EC 6.3.4.18). Catalysed by 5-(carboxyamino)imidazole ribonucleotide synthase: FH039_02130.
Step 7: 5-Carboxyamino-1-(5-phospho-D-ribosyl)imidazole <=> 1-(5-Phospho-D-ribosyl)-5-amino-4-imidazolecarboxylate (R07405, EC 5.4.99.18). Catalysed by 5-(carboxyamino)imidazole ribonucleotide mutase: purE (FH039_02125).
Step 8: 1-(5-Phospho-D-ribosyl)-5-amino-4-imidazolecarboxylate <=> 1-(5'-Phosphoribosyl)-5-amino-4-(N-succinocarboxamide)-imidazole. ATP + 1-(5-Phospho-D-ribosyl)-5-amino-4-imidazolecarboxylate + L-Aspartate <=> ADP + Orthophosphate + 1-(5'-Phosphoribosyl)-5-amino-4-(N-succinocarboxamide)-imidazole (R04591, EC 6.3.2.6). Catalysed by phosphoribosylaminoimidazole-succinocarboxamide synthase: FH039_02090, FH039_06475.
Step 9: 1-(5'-Phosphoribosyl)-5-amino-4-(N-succinocarboxamide)-imidazole <=> 1-(5'-Phosphoribosyl)-5-amino-4-imidazolecarboxamide. 1-(5'-Phosphoribosyl)-5-amino-4-(N-succinocarboxamide)-imidazole <=> Fumarate + 1-(5'-Phosphoribosyl)-5-amino-4-imidazolecarboxamide (R04559, EC 4.3.2.2). Catalysed by adenylosuccinate lyase: FH039_09030.
Step 10: 1-(5'-Phosphoribosyl)-5-amino-4-imidazolecarboxamide => 1-(5'-Phosphoribosyl)-5-formamido-4-imidazolecarboxamide. Formate + ATP + 1-(5'-Phosphoribosyl)-5-amino-4-imidazolecarboxamide <=> ADP + Orthophosphate + 1-(5'-Phosphoribosyl)-5-formamido-4-imidazolecarboxamide (R06975, EC 6.3.4.23). Catalysed by 5-formaminoimidazole-4-carboxamide-1-(beta)-D-ribofuranosyl 5'-monophosphate synthetase: FH039_02150, FH039_02230, FH039_06480.
Step 11: 1-(5'-Phosphoribosyl)-5-formamido-4-imidazolecarboxamide <=> IMP. IMP + H2O <=> 1-(5'-Phosphoribosyl)-5-formamido-4-imidazolecarboxamide (R01127, EC 3.5.4.10). Catalysed by IMP cyclohydrolase: FH039_06485.

Reaction sequence 2
Step 1: IMP => N6-(1,2-Dicarboxyethyl)-AMP. GTP + IMP + L-Aspartate <=> GDP + Orthophosphate + N6-(1,2-Dicarboxyethyl)-AMP (R01135, EC 6.3.4.4). Catalysed by adenylosuccinate synthase: FH039_06505.
Step 2: N6-(1,2-Dicarboxyethyl)-AMP => AMP. N6-(1,2-Dicarboxyethyl)-AMP <=> Fumarate + AMP (R01083, EC 4.3.2.2). Catalysed by adenylosuccinate lyase: FH039_09030.
Step 3: AMP <=> ADP. ATP + AMP <=> 2 ADP (R00127, EC 2.7.4.3). Catalysed by adenylate kinase: FH039_02980, FH039_03480, FH039_08470; adenylate kinase: FH039_06165.
Step 4: ADP <=> ATP. ATP + NDP <=> ADP + Nucleoside triphosphate (R00331, EC 2.7.4.6). Catalysed by nucleoside-diphosphate kinase: FH039_08400.

Reaction sequence 3 (genes listed for only part of it)
Step 1: IMP => Xanthosine 5'-phosphate. IMP + NAD+ + H2O <=> Xanthosine 5'-phosphate + NADH + H+ (R01130, EC 1.1.1.205). Catalysed by IMP dehydrogenase: guaB (FH039_02015).
Step 2: Xanthosine 5'-phosphate => GMP. ATP + Xanthosine 5'-phosphate + Ammonia <=> AMP + Diphosphate + GMP (R01230, EC 6.3.5.2). Catalysed by GMP synthase (glutamine-hydrolysing): guaA (FH039_02235). Alternatively: ATP + Xanthosine 5'-phosphate + L-Glutamine + H2O <=> AMP + Diphosphate + GMP + L-Glutamate (R01231, EC 6.3.5.2). Catalysed by GMP synthase (glutamine-hydrolysing): guaA.
Step 3: GMP <=> GDP. Reaction R00332. No gene is listed for this step.
Step 4: GDP <=> GTP. ATP + GDP <=> ADP + GTP (R00330, EC 2.7.4.6). Catalysed by nucleoside-diphosphate kinase: FH039_08400.

Reaction sequence 4
Step 1: ADP => dADP. dADP + Thioredoxin disulfide + H2O <=> Thioredoxin + ADP (R02017, EC 1.17.4.1). Catalysed by ribonucleoside-diphosphate reductase alpha chain: FH039_01655.
Step 2: dADP <=> dATP. ATP + dADP <=> ADP + dATP (R01137, EC 2.7.4.6). Catalysed by nucleoside-diphosphate kinase: FH039_08400.
Step 3: New starting compound: GDP => dGDP. dGDP + Thioredoxin disulfide + H2O <=> GDP + Thioredoxin (R02019, EC 1.17.4.1). Catalysed by ribonucleoside-diphosphate reductase alpha chain: FH039_01655.
Step 4: dGDP <=> dGTP. ATP + dGDP <=> ADP + dGTP (R01857, EC 2.7.4.6). Catalysed by nucleoside-diphosphate kinase: FH039_08400.
Step 5: New starting compound: CDP => dCDP. dCDP + Thioredoxin disulfide + H2O <=> Thioredoxin + CDP (R02024, EC 1.17.4.1). Catalysed by ribonucleoside-diphosphate reductase alpha chain: FH039_01655.
Step 6: dCDP => dCTP. ATP + dCDP <=> ADP + dCTP (R02326, EC 2.7.4.6). Catalysed by nucleoside-diphosphate kinase: FH039_08400.
Step 7: New starting compound: UDP => dUDP. dUDP + Thioredoxin disulfide + H2O <=> Thioredoxin + UDP (R02018, EC 1.17.4.1). Catalysed by ribonucleoside-diphosphate reductase alpha chain: FH039_01655.
Step 8: dUDP => dUTP. ATP + dUDP <=> ADP + dUTP (R02331, EC 2.7.4.6). Catalysed by nucleoside-diphosphate kinase: FH039_08400.

Further reactions
- IMP => Inosine. IMP + H2O <=> Inosine + Orthophosphate (R01126, EC 3.1.3.5). Catalysed by 5'/3'-nucleotidase: surE (FH039_06330).
- AMP => Adenosine. AMP + H2O <=> Adenosine + Orthophosphate (R00183, EC 3.1.3.5). Catalysed by 5'/3'-nucleotidase: surE.
- GMP => Guanosine. GMP + H2O <=> Guanosine + Orthophosphate (R01227, EC 3.1.3.5). Catalysed by 5'/3'-nucleotidase: surE.
- Guanosine <=> Guanine. Guanosine + Orthophosphate <=> Guanine + alpha-D-Ribose 1-phosphate (R02147, EC 2.4.2.15). Catalysed by guanosine phosphorylase: mtnP (FH039_03195).
- dAMP <=> dADP. ATP + dAMP <=> ADP + dADP (R01547, EC 2.7.4.3). Catalysed by adenylate kinase: FH039_02980, FH039_03480, FH039_08470; adenylate kinase: FH039_06165.
- dAMP <=> Deoxyadenosine. dAMP + H2O <=> Deoxyadenosine + Orthophosphate (R02088, EC 3.1.3.5). Catalysed by 5'/3'-nucleotidase: surE.
- AMP => Adenine. AMP + Orthophosphate <=> Adenine + D-Ribose 1,5-bisphosphate (R10836, EC 2.4.2.57). Catalysed by AMP phosphorylase: FH039_07700.
- Xanthosine 5'-phosphate => Xanthosine. Xanthosine 5'-phosphate + H2O <=> Xanthosine + Orthophosphate (R02719, EC 3.1.3.5). Catalysed by 5'/3'-nucleotidase: surE.
- Carbamoyl phosphate => HCO3- + Ammonia. ATP + Ammonia + HCO3- <=> ADP + Carbamoyl phosphate + H2O (R00150, EC 2.7.2.2). Catalysed by carbamate kinase: arcC (FH039_11950).
- ADP => P1,P4-Bis(5'-adenosyl)tetraphosphate. ADP + ATP <=> Orthophosphate + P1,P4-Bis(5'-adenosyl)tetraphosphate (R00126, EC 2.7.7.53). Catalysed by ATP adenylyltransferase: FH039_02595, FH039_05255.
- ATP => ADP. ATP + H2O <=> ADP + Orthophosphate (R00086, EC 3.6.1.15). Catalysed by nucleoside-triphosphatase: FH039_09050.
- ATP => 3',5'-Cyclic AMP. ATP <=> 3',5'-Cyclic AMP + Diphosphate (R00089, EC 4.6.1.1). Catalysed by adenylate cyclase, class 2: cyaB (FH039_07230).
- ATP => dATP. ATP + Formate <=> dATP + CO2 + H2O (R11634, EC 1.1.98.6). Catalysed by ribonucleoside-triphosphate reductase (formate): FH039_01950.
- dGTP => dGMP. dGTP + H2O <=> dGMP + Diphosphate (R01855, EC 3.6.1.-). Catalysed by XTP/dITP diphosphohydrolase: FH039_00515.
- dGMP <=> Deoxyguanosine. dGMP + H2O <=> Deoxyguanosine + Orthophosphate (R01968, EC 3.1.3.5). Catalysed by 5'/3'-nucleotidase: surE.
- N6-Succino-2-amino-2'-deoxyadenylate => dZMP. N6-Succino-2-amino-2'-deoxyadenylate <=> dZMP + Fumarate (R12851, EC 4.3.2.2). Catalysed by adenylosuccinate lyase: FH039_09030.
- dZDP => dZTP. dZDP + ATP <=> dZTP + ADP (R12853, EC 2.7.4.6). Catalysed by nucleoside-diphosphate kinase: FH039_08400.
- GTP => 3',5'-Cyclic GMP. GTP <=> 3',5'-Cyclic GMP + Diphosphate (R00434, EC 4.6.1.1). Catalysed by adenylate cyclase, class 2: cyaB.
- GTP => dGTP. GTP + Formate <=> dGTP + CO2 + H2O (R11633, EC 1.1.98.6). Catalysed by ribonucleoside-triphosphate reductase (formate): FH039_01950.
- IDP <=> ITP. ATP + IDP <=> ADP + ITP (R00722, EC 2.7.4.6). Catalysed by nucleoside-diphosphate kinase: FH039_08400.
- ITP => IMP. ITP + H2O <=> IMP + Diphosphate (R00720, EC 3.6.1.66). Catalysed by XTP/dITP diphosphohydrolase: FH039_00515.
- alpha-D-Ribose 1-phosphate <=> D-Ribose 5-phosphate (R01057, EC 5.4.2.2, 5.4.2.7). Catalysed by phosphomannomutase / phosphoglucomutase: glmM (FH039_03985); phosphopentomutase: glmM (FH039_01540).
- XTP => Xanthosine 5'-phosphate. XTP + H2O <=> Xanthosine 5'-phosphate + Diphosphate (R02720, EC 3.6.1.66). Catalysed by XTP/dITP diphosphohydrolase: FH039_00515.
- dIDP <=> dITP. ATP + dIDP <=> ADP + dITP (R03530, EC 2.7.4.6). Catalysed by nucleoside-diphosphate kinase: FH039_08400.
- dITP => 2'-Deoxyinosine 5'-phosphate. dITP + H2O <=> 2'-Deoxyinosine 5'-phosphate + Diphosphate (R03531, EC 3.6.1.66). Catalysed by XTP/dITP diphosphohydrolase: FH039_00515.
- 3'-AMP => Adenosine. 3'-AMP + H2O <=> Adenosine + Orthophosphate (R01562, EC 3.1.3.6). Catalysed by 5'/3'-nucleotidase: surE.
- Guanosine 3'-phosphate => Guanosine. Guanosine 3'-phosphate + H2O <=> Guanosine + Orthophosphate (R02148, EC 3.1.3.6). Catalysed by 5'/3'-nucleotidase: surE.
- Sulfate => Adenylyl sulfate. ATP + Sulfate <=> Diphosphate + Adenylyl sulfate (R00529, EC 2.7.7.4). Catalysed by sulfate adenylyltransferase: sat (FH039_01750).
- Adenylyl sulfate => 3'-Phosphoadenylyl sulfate. ATP + Adenylyl sulfate <=> ADP + 3'-Phosphoadenylyl sulfate (R00509, EC 2.7.1.25). Catalysed by adenylylsulfate kinase: cysC (FH039_01775).
- Adenylyl sulfate => P1,P4-Bis(5'-adenosyl)tetraphosphate. Adenylyl sulfate + ATP <=> Sulfate + P1,P4-Bis(5'-adenosyl)tetraphosphate (R01618, EC 2.7.7.53). Catalysed by ATP adenylyltransferase: FH039_02595, FH039_05255.

Other genes on the map
- FH039_02250: GMP synthase subunit

Name of this pathway: Purine metabolism - Thermococcus indicus
KEGG pathway tic00230
Class: Metabolism > Nucleotide metabolism

Modules complete in this genome
- De novo purine biosynthesis, PRPP + glutamine => IMP (M00048)
- Adenine ribonucleotide biosynthesis, IMP => ADP,ATP (M00049)
- Pentose bisphosphate pathway (nucleoside degradation), archaea, nucleoside/NMP => 3-PGA/glycerone phosphate (M00968)
